Pathway: Taurine and hypotaurine metabolism - Aliivibrio wodanis
KEGG pathway awd00430
Organism: Aliivibrio wodanis (Prokaryotes > Bacteria > other Gammaproteobacteria > Aliivibrio)
Genes are placed on KEGG's reference pathway by orthology. The organism may not use every step.
Class: Metabolism > Metabolism of other amino acids

[Phosphate acetyltransferase-acetate kinase pathway, acetyl-CoA => acetate (module M00579, complete in this genome)]
Step 1: Acetyl-CoA <=> Acetyl phosphate. Acetyl-CoA + Orthophosphate <=> CoA + Acetyl phosphate (R00230, EC 2.3.1.8). Catalysed by phosphate acetyltransferase: pta (AWOD_I_0802).
Step 2: Acetyl phosphate <=> Acetate. ATP + Acetate <=> ADP + Acetyl phosphate (R00315, EC 2.7.2.1). Catalysed by acetate kinase: ackA (AWOD_II_0894), ackA (AWOD_I_0803).

[Further reactions]
- L-Glutamate => 2-Oxoglutarate. L-Glutamate + NAD+ + H2O <=> 2-Oxoglutarate + Ammonia + NADH + H+ (R00243, EC 1.4.1.2). Catalysed by glutamate dehydrogenase: gdhB (AWOD_I_1386).
- L-Alanine <=> Pyruvate. L-Alanine + NAD+ + H2O <=> Pyruvate + Ammonia + NADH + H+ (R00396, EC 1.4.1.1). Catalysed by alanine dehydrogenase: aladh (AWOD_I_0885).

[Modules complete in this genome]
- Phosphate acetyltransferase-acetate kinase pathway, acetyl-CoA => acetate (M00579)
